Organism: Halarcobacter ebronensis. Proteins placed by automatic annotation (unreviewed entries).

Sub-pathway: 7,8-dihydroneopterin triphosphate from GTP
Step 1 of 1: GTP cyclohydrolase I (EC 3.5.4.16). Genes: folE (CRV07_05345, A0A4Q1AME0)
  GTP + H2O = 7,8-dihydroneopterin 3'-triphosphate + formate + H(+) [RHEA:17473]

Pathway: 7,8-dihydroneopterin triphosphate biosynthesis (cofactor biosynthesis) in Halarcobacter ebronensis.
